Pyruvate fermentation in Nitrobacter hamburgensis X14

Class: Fermentation. Proteins placed by automatic annotation (unreviewed entries).

Sub-pathway: formate from pyruvate
Step 1 of 1: formate C-acetyltransferase (EC 2.3.1.54). Genes: Nham_0889 (Q1QPU5)
  formate + acetyl-CoA = pyruvate + CoA [RHEA:11844]
